Organism: Salinigranum rubrum GX10, genome GCF_002906575.1 (Euryarchaeota); 16 of 20 orthologous groups of one pathway present.

- PurF, Glutamine phosphoribosylpyrophosphate amidotransferase (COG0034; EC 2.4.2.14): C2R22_RS12240 (WP_103426002.1, 490 aa)
- PurU, Formyltetrahydrofolate hydrolase (COG0788; EC 3.5.1.10): C2R22_RS18205 (WP_103427025.1, 342 aa)
- PurL1, Phosphoribosylformylglycinamidine (FGAM) synthase, synthetase domain (COG0046; EC 6.3.5.3): C2R22_RS06635 (WP_103425062.1, 704 aa)
- PurL2, Phosphoribosylformylglycinamidine (FGAM) synthase, glutamine amidotransferase domain (COG0047; EC 6.3.5.3): C2R22_RS18215 (WP_103427742.1, 224 aa)
- PurS, Phosphoribosylformylglycinamidine (FGAM) synthase, PurS subunit (COG1828; EC 6.3.5.3): C2R22_RS18210 (WP_103427741.1, 84 aa)
- PurM, Phosphoribosylaminoimidazole (AIR) synthetase (COG0150; EC 6.3.3.1): C2R22_RS09640 (WP_103425566.1, 351 aa)
- PurK, Phosphoribosylaminoimidazole carboxylase (NCAIR synthetase) (COG0026; EC 6.3.4.18): C2R22_RS06215 (WP_109745692.1, 390 aa)
- PurE, Phosphoribosylcarboxyaminoimidazole (NCAIR) mutase (COG0041; EC 5.4.99.18): C2R22_RS06220 (WP_103424998.1, 207 aa)
- PurC, Phosphoribosylaminoimidazole-succinocarboxamide (SAICAR) synthase (COG0152; EC 6.3.2.6): C2R22_RS17190 (WP_103426855.1, 345 aa)
- PurB, Adenylosuccinate lyase (COG0015; EC 4.3.2.2): C2R22_RS07015 (WP_103425122.1, 484 aa)
- PurH, Phosphoribosylaminoimidazolecarboxamide formyltransferase (AICAR transformylase) (COG0138; EC 2.1.2.3): C2R22_RS07020 (WP_103425123.1, 524 aa)
- PurO, Archaeal IMP cyclohydrolase (COG3363; EC 3.5.4.10): C2R22_RS20635 (WP_103427442.1, 192 aa)
- PurA, Adenylosuccinate synthase (COG0104; EC 6.3.4.4): C2R22_RS07235 (WP_103425159.1, 443 aa)
- GuaB, IMP dehydrogenase/GMP reductase (COG0516; EC 1.1.1.205): C2R22_RS08100 (WP_103425307.1, 496 aa)
- GuaA1, GMP synthase, glutamine amidotransferase domain (COG0518; EC 6.3.5.2): C2R22_RS02190 (WP_103424151.1, 214 aa), C2R22_RS03935 (WP_103424599.1, 185 aa), C2R22_RS18430 (WP_103427063.1, 242 aa), C2R22_RS18640 (WP_103427098.1, 235 aa)
- GuaA2, GMP synthase, PP-ATPase domain/subunit (COG0519; EC 6.3.5.2): C2R22_RS16185 (WP_103426678.1, 305 aa)
Not found in this genome: PurD (COG0151), PurN (COG0299), PurT (COG0027), PurP (COG1759)

Pathway or system: Purine biosynthesis.
